Glycogen biosynthesis in Lipingzhangella halophila

Class: Glycan biosynthesis. Proteins placed by automatic annotation (unreviewed entries).

Member: maltokinase (EC 2.7.1.175). Genes: F4561_004481 (A0A7W7W4D0)
  D-maltose + ATP = alpha-maltose 1-phosphate + ADP + H(+) [RHEA:31915]
Other members. Genes: glgB (F4561_004482, A0A7W7RKI8)
